A KEGG organism pathway
Organism: Pleuronectes platessa (European plaice) (Eukaryotes > Animals > Fishes > other Teleostei)
Projected from a reference pathway through KEGG orthologs, so not all of it need apply to this organism.

## Interactions and regulation (reference wiring, genes placed by orthology)
  tgfbr1b group (tgfbr1b, tgfbr2l, 128449681 [TGFBR2], 128461657 [TGFBR2]) phosphorylates smad2 group (smad2, smad3b, 128438118 [SMAD2], 128436825 [SMAD3]).
  The complex of sh3kbp1 + sh3gl2a group (sh3gl2a, sh3gl1b, sh3gl3a, sh3glb1a, sh3glb2a, 128430290 [SH3GL], 128455272 [SH3GL], 128451031 [SH3GLB1], 128424784 [SH3GLB2]) + cbl group (cbl, cblb, cblc, 128456679 [CBL]) binds egfra group (egfra, pdgfra, fgfr2, fgfr3, fgfr4, igf1ra, 128425749 [EGFR], si:ch211-167j9.5, 128444947 [IGF1R]).
  The complex of epn3b group (epn3b, epn1a, epn3a, epn2) + eps15l1a/eps15/128454127 [EPS15] binds egfra group.
  The complex of clta group (clta, cltb, cltcl1, cltca, 128440781 [CLTC]) + ap2a1 group (ap2a1, ap2s1, 128438732 [AP2A], 128457451 [AP2B1], 128454806 [AP2M1]) binds ehd2b/128440139 [EHD2].
  cblb group (cbl, cblb, cblc, nedd4a, nedd4l, mdm2, traf6, rnf41, itchb, itcha, smurf1, 128456679 [CBL], 128436534 [SMURF], 128425962 [WWP1]) ubiquitinates egfra group.
  dab2 binds ldlrb/ldlra.
  The complex of grk1a group (grk1a, grk7b, grk7a, grk1b, grk3, grk5, grk4, grk5l, grk6, 128456075 [GRK1_7]) + arrb1/128456575 [ARRB] phosphorylates cxcr4b/128449441 [CCR5]/128454719 [CXCR4].
  128442000 [RHOA]/128442343 [RHOA] binds 128457112 [IL2RG].
  src/128448975 [SRC] phosphorylates cav1 group (cav1, cav4a, cav4b, cav2, cav3).
  vps45 binds 128442313 [RBSN].
  128442313 [RBSN] binds rab4a and ehd1a.
  rab4a binds rufy2/rufy1.
  ehd1a binds rab11fip1b group (rab11fip1b, rab11fip1a, rab11fip5b, rab11fip5a, 128453450 [RAB11FIP1_2_5]).
  rab11fip1b group binds rab11a/rab11al/128447553 [RAB11B].
  chmp7 binds chmp4c.
  chmp4c binds pdcd6ip.
  chmp1a/chmp1b binds chmp2a/chmp2ba.
  hgs binds stam2.
  mvb12a/mvb12bb/128462375 [FAM125] binds pdcd6ip.

## Genes
  pip5k1ba (128425400): phosphatidylinositol-4-phosphate 5-kinase, type I, beta a isoform X1 [K00889; EC 2.7.1.68]
  128437702: LOW QUALITY PROTEIN: phosphatidylinositol 4-phosphate 5-kinase type-1 beta-like [K00889; EC 2.7.1.68]
  pip5k1ca (128448372): phosphatidylinositol 4-phosphate 5-kinase type-1 gamma [K00889; EC 2.7.1.68]
  128449863: phosphatidylinositol 4-phosphate 5-kinase type-1 alpha [K00889; EC 2.7.1.68]
  128454569: phosphatidylinositol 4-phosphate 5-kinase type-1 gamma-like [K00889; EC 2.7.1.68]
  128462203: phosphatidylinositol 4-phosphate 5-kinase type-1 alpha isoform X1 [K00889; EC 2.7.1.68]
  grk1a (128439054): rhodopsin kinase GRK1 [K00909; EC 2.7.11.14]
  grk7b (128439722): rhodopsin kinase grk7-b [K00909; EC 2.7.11.14]
  grk7a (128454814): rhodopsin kinase grk7a [K00909; EC 2.7.11.14]
  128456075: rhodopsin kinase GRK1 isoform X1 [K00909; EC 2.7.11.14]
  grk1b (128457069): rhodopsin kinase GRK1b [K00909; EC 2.7.11.14]
  grk3 (128424728): beta-adrenergic receptor kinase 2 [K00910; EC 2.7.11.15]
  pld1b (128425946): phospholipase D1 [K01115; EC 3.1.4.4]
  pld1a (128451576): phospholipase D1a [K01115; EC 3.1.4.4]
  pld2 (128456852): phospholipase D2 [K01115; EC 3.1.4.4]
  dnm1a (128425225): dynamin-1a [K01528; EC 3.6.5.5]
  dnm3b (128454498): dynamin-3 [K01528; EC 3.6.5.5]
  128444184: GTPase HRas [K02833]
  traf6 (128450547): TNF receptor-associated factor 6 [K03175; EC 2.3.2.27]
  128442535: heat shock 70 kDa protein-like [K03283]
  128442603: heat shock 70 kDa protein-like [K03283]
  128449441: C-C chemokine receptor type 5 [K04180]
  128454719: C-X-C chemokine receptor type 4 [K04189]
  cxcr4b (128456118): C-X-C chemokine receptor type 4 [K04189]
  128454798: partitioning defective 3 homolog [K04237]
  128425749: melanoma receptor tyrosine-protein kinase [K04361; EC 2.7.10.1]
  egfra (128454072): epidermal growth factor receptor [K04361; EC 2.7.10.1]
  pdgfra (128448052): platelet-derived growth factor receptor alpha [K04363; EC 2.7.10.1]
  128449681: TGF-beta receptor type-2 [K04388; EC 2.7.11.30]
  tgfbr2l (128455427): TGF-beta receptor type-2 isoform X1 [K04388; EC 2.7.11.30]
  128461657: TGF-beta receptor type-2 [K04388; EC 2.7.11.30]
  128443036: cell division control protein 42 [K04393]
  cdc42l (128449542): cell division control protein 42 [K04393]
  cdc42 (128453089): cell division control protein 42 [K04393]
  128462038: cell division control protein 42 [K04393]
  arrb1 (128440773): beta-arrestin [K04439]
  128456575: beta-arrestin [K04439]
  smad2 (128424712): mothers against decapentaplegic homolog 2 [K04500]
  128438118: mothers against decapentaplegic homolog 2 [K04500]
  128442000: rho-related GTP-binding protein RhoA-C [K04513]
  128442343: rho-related GTP-binding protein RhoA-D [K04513]
  clta (128436775): clathrin light chain A [K04644]
  cltb (128445450): clathrin light chain B [K04645]
  cltcl1 (128438740): clathrin heavy chain [K04646]
  128440781: clathrin heavy chain [K04646]
  cltca (128456906): clathrin heavy chain [K04646]
  tgfbr1b (128426113): TGF-beta receptor type-1b [K04674; EC 2.7.11.30]
  128436534: E3 ubiquitin-protein ligase SMURF2 isoform X1 [K04678; EC 2.3.2.26]
  smurf1 (128458181): E3 ubiquitin-protein ligase SMURF1 isoform X1 [K04678; EC 2.3.2.26]
  zfyve16 (128424589): MAD, mothers against decapentaplegic interacting protein [K04679]
  zfyve9b (128448157): MAD, mothers against decapentaplegic interacting protein [K04679]
  zfyve9a (128454319): MAD, mothers against decapentaplegic interacting protein [K04679]
  stam2 (128455870): signal transducing adaptor molecule [K04705]
  cbl (128439631): E3 ubiquitin-protein ligase CBL [K04707; EC 2.3.2.27]
  128456679: E3 ubiquitin-protein ligase CBL [K04707; EC 2.3.2.27]
  128457112: cytokine receptor common subunit gamma [K05070]
  igf1ra (128444047): LOW QUALITY PROTEIN: insulin-like growth factor 1a receptor [K05087; EC 2.7.10.1]
  128444947: insulin-like growth factor 1 receptor isoform X1 [K05087; EC 2.7.10.1]
  si:ch211-167j9.5 (128440817): tyrosine kinase receptor Cad96Ca isoform X1 [K05093; EC 2.7.10.1]
  fgfr2 (128453310): fibroblast growth factor receptor 2 isoform X1 [K05093; EC 2.7.10.1]
  fgfr3 (128451544): fibroblast growth factor receptor 3 [K05094; EC 2.7.10.1]
  fgfr4 (128456943): fibroblast growth factor receptor 4 [K05095; EC 2.7.10.1]
  itchb (128441880): itchy E3 ubiquitin protein ligase b [K05632; EC 2.3.2.26]
  itcha (128448701): itchy E3 ubiquitin protein ligase a [K05632; EC 2.3.2.26]
  128425962: NEDD4-like E3 ubiquitin-protein ligase WWP1 isoform X1 [K05633; EC 2.3.2.26]
  src (128442484): proto-oncogene tyrosine-protein kinase Src isoform X1 [K05704; EC 2.7.10.2]
  128448975: proto-oncogene tyrosine-protein kinase Src [K05704; EC 2.7.10.2]
  git1 (128439982): G protein-coupled receptor kinase interactor 1 [K05737]
  arpc5b (128447997): actin related protein 2/3 complex, subunit 5 [K05754]
  128454973: actin related protein 2/3 complex, subunit 5 [K05754]
  128425712: actin related protein 2/3 complex, subunit 4 [K05755]
  arpc4 (128448143): actin related protein 2/3 complex, subunit 4 [K05755]
  arpc3 (128424865): actin related protein 2/3 complex, subunit 3 [K05756]
  arpc1b (128437171): actin related protein 2/3 complex, subunit 1A/1B [K05757]
  arpc1a (128437240): actin related protein 2/3 complex, subunit 1A/1B [K05757]
  zgc:86896 (128459020): actin related protein 2/3 complex, subunit 1A/1B [K05757]
  arpc2 (128431147): actin related protein 2/3 complex, subunit 2 [K05758]
  prkci (128455278): protein kinase C iota type [K06069; EC 2.7.11.13]
  pard6b (128442226): partitioning defective protein 6 [K06093]
  pard6a (128444335): partitioning defective protein 6 [K06093]
  pard6gb (128461984): partitioning defective protein 6 [K06093]
  cav1 (128444552): caveolin 1 [K06278]
  tfr1b (128425837): transferrin receptor [K06503]
  tfr1a (128454047): transferrin receptor [K06503]
  igf2r (128459858): insulin-like growth factor 2 receptor [K06564]
  mdm2 (128428960): E3 ubiquitin-protein ligase Mdm2 [K06643; EC 2.3.2.27]
  rab35b (128438153): Ras-related protein Rab-35 [K07876]
  si:dkey-16l2.16 (128458101): Ras-related protein Rab-35 [K07876]
  rab4a (128445736): Ras-related protein Rab-4A [K07879]
  rab5ab (128449680): Ras-related protein Rab-5A [K07887]
  rab5aa (128461578): Ras-related protein Rab-5A [K07887]
  rab5b (128456318): Ras-related protein Rab-5B [K07888]
  128427011: Ras-related protein Rab-5C [K07889]
  rab5c (128458453): Ras-related protein Rab-5C [K07889]
  rab22a (128449019): Ras-related protein Rab-22 [K07891]
  rab31 (128454308): Ras-related protein Rab-22 [K07891]
  128425703: ras-related protein rab7 [K07897; EC 3.6.5.2]
  si:dkey-13a21.4 (128454584): ras-related protein rab7 isoform X1 [K07897; EC 3.6.5.2]
  128454836: ras-related protein rab7 [K07897; EC 3.6.5.2]
  rab10 (128459763): Ras-related protein Rab-10 [K07903]
  rab11a (128444458): Ras-related protein Rab-11A [K07904]
  rab11al (128448834): Ras-related protein Rab-11A [K07904]
  128447553: ras-related protein Rab-11B [K07905]
  arf2b (128427385): ADP-ribosylation factor 1/2 [K07937]
  arf1 (128454884): ADP-ribosylation factor 1/2 [K07937]
  arf2a (128458270): ADP-ribosylation factor 1/2 [K07937]
  128425358: ADP-ribosylation factor 3 [K07938]
  arf3a (128442892): ADP-ribosylation factor 3 [K07938]
  arf6b (128451125): ADP-ribosylation factor 6 [K07941]
  arf6a (128460097): ADP-ribosylation factor 6 [K07941]
  grk5 (128424905): G protein-coupled receptor kinase 5 isoform X1 [K08291; EC 2.7.11.16]
  grk4 (128434206): G protein-coupled receptor kinase 4 isoform X1 [K08291; EC 2.7.11.16]
  grk5l (128438276): G protein-coupled receptor kinase 5 [K08291; EC 2.7.11.16]
  grk6 (128456814): G protein-coupled receptor kinase 6 [K08291; EC 2.7.11.16]
  dnajc6 (128447983): DnaJ homolog subfamily C member 6 [K09526]
  128441997: F-actin-capping protein subunit alpha [K10364]
  128444479: F-actin-capping protein subunit alpha [K10364]
  capza1a (128458563): F-actin-capping protein subunit alpha [K10364]
  capzb (128451693): F-actin-capping protein subunit beta [K10365]
  kif5ab (128424490): kinesin heavy chain isoform X1 [K10396; EC 5.6.1.3]
  128426130: kinesin-1 heavy chain [K10396; EC 5.6.1.3]
  128431014: kinesin heavy chain [K10396; EC 5.6.1.3]
  kif5aa (128443095): kinesin family member 5Aa [K10396; EC 5.6.1.3]
  128455115: kinesin-1 heavy chain [K10396; EC 5.6.1.3]
  128456380: kinesin heavy chain [K10396; EC 5.6.1.3]
  nedd4a (128438690): E3 ubiquitin-protein ligase NEDD4-like isoform X1 [K10591; EC 2.3.2.26]
  128430290: endophilin-A [K11247]
  sh3gl2a (128437550): endophilin-A [K11247]
  sh3gl1b (128447837): endophilin-A [K11247]
  128455272: endophilin-A [K11247]
  sh3gl3a (128461273): endophilin-A [K11247]
  sh3glb1a (128425432): endophilin-B1 [K11248]
  128451031: endophilin-B1 [K11248]
  128438732: AP-2 complex subunit alpha [K11824]
  ap2a1 (128459186): AP-2 complex subunit alpha [K11824]
  128457451: AP-2 complex subunit beta-1 [K11825]
  128454806: AP-2 complex subunit mu-1 [K11826]
  ap2s1 (128439947): AP-2 complex subunit sigma-1 [K11827]
  usp8 (128437542): ubiquitin carboxyl-terminal hydrolase 8 [K11839; EC 3.4.19.12]
  128437757: STAM-binding protein-like A [K11866; EC 3.4.19.12]
  rnf41 (128442223): E3 ubiquitin-protein ligase NRDP1 [K11981; EC 2.3.2.27]
  hgs (128458558): hepatocyte growth factor-regulated tyrosine kinase substrate [K12182]
  tsg101a (128443941): ESCRT-I complex subunit TSG101 [K12183]
  vps28 (128461953): ESCRT-I complex subunit VPS28 [K12184]
  vps37c (128430778): ESCRT-I complex subunit VPS37 [K12185]
  vps37a (128436531): ESCRT-I complex subunit VPS37 [K12185]
  vps37ba (128437997): ESCRT-I complex subunit VPS37 [K12185]
  vps37d (128457508): ESCRT-I complex subunit VPS37 [K12185]
  mvb12a (128434138): ESCRT-I complex subunit MVB12 [K12186]
  mvb12bb (128438933): ESCRT-I complex subunit MVB12 [K12186]
  128462375: ESCRT-I complex subunit MVB12 [K12186]
  snf8 (128426600): ESCRT-II complex subunit VPS22 [K12188]
  vps25 (128427120): ESCRT-II complex subunit VPS25 [K12189]
  vps36 (128456743): ESCRT-II complex subunit VPS36 [K12190]
  chmp2a (128427041): charged multivesicular body protein 2A [K12191]
  chmp2ba (128456005): charged multivesicular body protein 2B [K12192]
  chmp3 (128450945): charged multivesicular body protein 3 [K12193]
  chmp6b (128426557): charged multivesicular body protein 6 [K12195]
  128459305: charged multivesicular body protein 6 [K12195]
  chmp1a (128444399): charged multivesicular body protein 1 [K12197]
  chmp1b (128456899): charged multivesicular body protein 1 [K12197]
  chmp5b (128425956): charged multivesicular body protein 5 [K12198]
  chmp5a (128454633): charged multivesicular body protein 5 [K12198]
  pdcd6ip (128461778): programmed cell death 6-interacting protein [K12200]
  128440139: EH domain-containing protein 2 [K12469]
  ehd2b (128440645): EH domain-containing protein 2 [K12469]
  sh3kbp1 (128425511): SH3 domain-containing kinase-binding protein 1 [K12470]
  epn3b (128437189): epsin [K12471]
  epn1a (128448888): epsin [K12471]
  epn3a (128458142): epsin [K12471]
  epn2 (128458184): epsin [K12471]
  eps15l1a (128448059): epidermal growth factor receptor substrate 15 [K12472]
  eps15 (128448127): epidermal growth factor receptor substrate 15 [K12472]
  128454127: epidermal growth factor receptor substrate 15 [K12472]
  ldlrb (128436706): low-density lipoprotein receptor [K12473]
  ldlra (128458711): low-density lipoprotein receptor [K12473]
  dab2 (128462343): disabled homolog 2 [K12475]
  ehd4 (128450666): EH domain-containing protein 4 [K12477]
  eea1 (128444471): early endosome antigen 1 [K12478]
  vps45 (128462085): vacuolar protein sorting-associated protein 45 [K12479]
  rabep1 (128457024): Rab GTPase-binding effector protein 1 [K12480]
  128442313: rabenosyn-5 [K12481]
  rufy2 (128443406): RUN and FYVE domain-containing protein 1/2 [K12482]
  rufy1 (128445726): RUN and FYVE domain-containing protein 1/2 [K12482]
  ehd1a (128446056): EH domain-containing protein 1 [K12483]
  rab11fip1b (128424516): Rab11 family-interacting protein 1/2/5 [K12484]
  rab11fip1a (128437674): Rab11 family-interacting protein 1/2/5 [K12484]
  rab11fip5b (128446397): Rab11 family-interacting protein 1/2/5 [K12484]
  rab11fip5a (128450531): Rab11 family-interacting protein 1/2/5 [K12484]
  128453450: Rab11 family-interacting protein 1/2/5 [K12484]
  rab11fip3 (128426605): Rab11 family-interacting protein 3/4 [K12485]
  rab11fip4b (128433924): Rab11 family-interacting protein 3/4 [K12485]
  rab11fip4a (128458608): Rab11 family-interacting protein 3/4 [K12485]
  git2b (128425330): G protein-coupled receptor kinase interactor 2 [K12487]
  git2a (128438858): G protein-coupled receptor kinase interactor 2 [K12487]
  asap1b (128425596): Arf-GAP with SH3 domain, ANK repeat and PH domain-containing protein [K12488]
  asap3 (128450838): Arf-GAP with SH3 domain, ANK repeat and PH domain-containing protein [K12488]
  asap2a (128451230): Arf-GAP with SH3 domain, ANK repeat and PH domain-containing protein [K12488]
  unm_sa1614 (128453267): Arf-GAP with SH3 domain, ANK repeat and PH domain-containing protein [K12488]
  asap2b (128459706): Arf-GAP with SH3 domain, ANK repeat and PH domain-containing protein [K12488]
  acap1 (128429810): Arf-GAP with coiled-coil, ANK repeat and PH domain-containing protein [K12489]
  zgc:162872 (128440601): Arf-GAP with coiled-coil, ANK repeat and PH domain-containing protein [K12489]
  acap3a (128442830): Arf-GAP with coiled-coil, ANK repeat and PH domain-containing protein [K12489]
  128448366: Arf-GAP with coiled-coil, ANK repeat and PH domain-containing protein [K12489]
  128453598: Arf-GAP with coiled-coil, ANK repeat and PH domain-containing protein [K12489]
  arap3 (128445512): Arf-GAP with Rho-GAP domain, ANK repeat and PH domain-containing protein 3 [K12490]
  agap1 (128430947): Arf-GAP with GTPase, ANK repeat and PH domain-containing protein 1/3/4/5/6/9/11 [K12491]
  agap3 (128455177): Arf-GAP with GTPase, ANK repeat and PH domain-containing protein 1/3/4/5/6/9/11 [K12491]
  arfgap1 (128451084): ADP-ribosylation factor GTPase-activating protein 1 [K12492]
  arfgap3 (128428564): ADP-ribosylation factor GTPase-activating protein 2/3 [K12493]
  arfgap2 (128444408): ADP-ribosylation factor GTPase-activating protein 2/3 [K12493]
  iqsec3a (128428792): IQ motif and SEC7 domain-containing protein [K12495]
  128441949: IQ motif and SEC7 domain-containing protein [K12495]
  iqsec1a (128442099): IQ motif and SEC7 domain-containing protein [K12495]
  iqsec2b (128442982): IQ motif and SEC7 domain-containing protein [K12495]
  iqsec3b (128443931): IQ motif and SEC7 domain-containing protein [K12495]
  iqsec1b (128448315): IQ motif and SEC7 domain-containing protein [K12495]
  bin1b (128430890): amphiphysin [K12562]
  amph (128455263): amphiphysin [K12562]
  bin1a (128456061): amphiphysin [K12562]
  cav4a (128424902): caveolin 2 [K12958]
  cav4b (128442106): caveolin 2 [K12958]
  cav2 (128444910): caveolin 2 [K12958]
  cav3 (128458256): caveolin 3 [K12959]
  nedd4l (128425327): E3 ubiquitin-protein ligase NEDD4-like isoform X1 [K13305; EC 2.3.2.26]
  folr (128439791): folate receptor [K13649]
  pip5kl1 (128424498): phosphatidylinositol 4-phosphate 5-kinase-like protein 1 [K13712; EC 2.7.1.68]
  128438958: phosphatidylinositol 4-phosphate 5-kinase-like protein 1 isoform X1 [K13712; EC 2.7.1.68]
  chmp7 (128438037): charged multivesicular body protein 7 [K15053]
  128453290: actin-related protein 2 [K17260]
  agap2 (128442416): Arf-GAP with GTPase, ANK repeat and PH domain-containing protein 2 [K17848]
  128454014: Arf-GAP with GTPase, ANK repeat and PH domain-containing protein 2 [K17848]
  128436781: sorting nexin-1/2 [K17917]
  snx2 (128437749): sorting nexin-1/2 [K17917]
  snx1a (128443855): sorting nexin-1/2 [K17917]
  snx12 (128457113): sorting nexin-3/12 [K17918]
  snx3 (128460246): sorting nexin-3/12 [K17918]
  snx6 (128450591): sorting nexin-5/6/32 [K17920]
  snx5 (128453567): sorting nexin-5/6/32 [K17920]
  si:dkey-28n18.9 (128454680): sorting nexin-5/6/32 [K17920]
  128439666: Arf-GAP with Rho-GAP domain, ANK repeat and PH domain-containing protein 1 [K18439]
  arap2 (128430148): Arf-GAP with Rho-GAP domain, ANK repeat and PH domain-containing protein 2 [K18440]
  128456589: Arf-GAP with Rho-GAP domain, ANK repeat and PH domain-containing protein 2 [K18440]
  cyth2 (128449095): cytohesin-2 isoform X1 [K18441]
  128458403: cytohesin-2 [K18441]
  arfgef1 (128425558): brefeldin A-inhibited guanine nucleotide-exchange protein [K18442]
  arfgef2 (128442225): brefeldin A-inhibited guanine nucleotide-exchange protein [K18442]
  gbf1 (128453088): Golgi-specific brefeldin A-resistance guanine nucleotide exchange factor 1 [K18443]
  wash1 (128443933): WASH complex subunit 1 [K18461]
  washc2c (128453570): WASH complex subunit 2 [K18462]
  washc3 (128428880): WASH complex subunit 3 [K18463]
  washc5 (128449013): WASH complex subunit 5 [K18464]
  washc4 (128443989): WASH complex subunit 4 [K18465]
  vps26a (128440068): vacuolar protein sorting-associated protein 26A/B [K18466]
  128440631: vacuolar protein sorting-associated protein 26A/B [K18466]
  vps26bl (128456698): vacuolar protein sorting-associated protein 26A/B [K18466]
  vps29 (128450428): vacuolar protein sorting-associated protein 29 [K18467]
  vps35 (128445852): vacuolar protein sorting-associated protein 35 [K18468]
  prkcz (128442059): protein kinase C zeta type [K18952; EC 2.7.11.13]
  spartb (128439944): spartin [K19366]
  sparta (128457191): spartin [K19366]
  spg21 (128436598): maspardin [K19367]
  zfyve27 (128436730): protrudin [K19368]
  wipf1b (128453534): WAS/WASL-interacting protein family member 1 [K19475]
  128457939: WAS/WASL-interacting protein family member 2 isoform X1 [K19475]
  ist1 (128442122): vacuolar protein sorting-associated protein IST1 [K19476]
  128424784: endophilin-B2 [K21269]
  sh3glb2a (128438008): endophilin-B2 [K21269]
  cblb (128456934): E3 ubiquitin-protein ligase CBL-B-B isoform X1 [K22517; EC 2.3.2.27]
  cblc (128450068): E3 ubiquitin-protein ligase CBL-C isoform X1 [K22518; EC 2.3.2.27]
  128430886: dynamin-2 isoform X1 [K23484; EC 3.6.5.5]
  dnm2a (128459035): dynamin-3 isoform X1 [K23484; EC 3.6.5.5]
  128436825: mothers against decapentaplegic homolog 3 [K23605]
  smad3b (128444545): mothers against decapentaplegic homolog 3 [K23605]
  waslb (128428749): neural Wiskott-Aldrich syndrome protein [K23612]
  wasla (128445018): neural Wiskott-Aldrich syndrome protein [K23612]
  chmp4c (128425715): charged multivesicular body protein 4C [K24782]

The pathway described above: Endocytosis - Pleuronectes platessa (European plaice)
KEGG pathway pplt04144
Class: Cellular Processes > Transport and catabolism
